A KEGG organism pathway
Organism: Varanus komodoensis (Komodo dragon) (Eukaryotes > Animals > Reptiles > Squamata)
Projected from a reference pathway through KEGG orthologs, so not all of it need apply to this organism.

Interactions and regulation (reference wiring, genes placed by orthology):
* Key: -> activation, -| inhibition, => induced expression, =| repressed expression, --- binding, -+- dissociation, ..> indirect effect, -/- lost interaction, ... state change.
* COL1A2 group (COL1A2, COL1A1, COL2A1, COL4A5, COL4A6, COL4A1, COL4A3, COL4A4, COL6A1, COL6A2, COL6A3, COL9A1, COL9A2, COL9A3, 123024237 [COL4A], 123017648 [COL6A], 123036423 [COL6A], 123036443 [COL6A], 123036460 [COL6A]) -> the complex of ITGB1 + ITGA1
* LAMC1 group (LAMC1, LAMB1, LAMA2, LAMA1, LAMA3, LAMA5, LAMA4, LAMB2, LAMB3, LAMB4, LAMC2, LAMC3, 123034382 [LAMB2]) -> the complex of ITGB1 + ITGA1
* COL1A2 group -> the complex of ITGA2 + ITGB1
* LAMC1 group -> the complex of ITGA2 + ITGB1
* FN1 -> the complex of ITGA8 + ITGB1
* VTN -> the complex of ITGA8 + ITGB1
* TNXB group (TNXB, TNN, TNR, TNC) -> the complex of ITGA8 + ITGB1
* the complex of NPNT + FREM1 + FRAS1 -> the complex of ITGA8 + ITGB1
* VTN -> the complex of ITGAV + ITGB3
* FN1 -> the complex of ITGAV + ITGB3
* 123017098 [VWF] -> the complex of ITGAV + ITGB3
* SPP1 -> the complex of ITGAV + ITGB3
* IBSP -> the complex of ITGAV + ITGB3
* 123022634 [DMP1] -> the complex of ITGAV + ITGB3
* COL1A2 group -> SDC1/SDC4
* FN1 -> SDC1/SDC4
* CHAD -> the complex of ITGA2 + ITGB1
* LAMC1 group -> the complex of ITGA3 + ITGB1
* RELN -> the complex of ITGA3 + ITGB1
* THBS1 group (THBS1, THBS2, THBS4, THBS3, COMP) -> the complex of ITGA3 + ITGB1
* COL1A2 group -> the complex of ITGA3 + ITGB1
* TNXB group -> the complex of ITGA9 + ITGB1
* SPP1 -> the complex of ITGA9 + ITGB1
* COL1A2 group -> the complex of ITGA9 + ITGB1
* LAMC1 group -> the complex of ITGA9 + ITGB1
* TNXB group -> the complex of ITGAV + ITGB3
* THBS1 group -> the complex of ITGAV + ITGB3
* VTN -> the complex of ITGA2B + ITGB3
* FN1 -> the complex of ITGA2B + ITGB3
* 123017098 [VWF] -> the complex of ITGA2B + ITGB3
* THBS1 group -> the complex of ITGA2B + ITGB3
* THBS1 group -> SDC1/SDC4
* TNXB group -> SDC1/SDC4
* LAMC1 group -> SV2B/SV2C/SV2A
* FN1 -> the complex of ITGA3 + ITGB1
* FN1 -> the complex of ITGA4 + ITGB1
* SPP1 -> the complex of ITGA4 + ITGB1
* COL1A2 group -> the complex of ITGA10 + ITGB1
* COL1A2 group -> the complex of ITGA11 + ITGB1
* FN1 -> the complex of ITGAV + ITGB1
* VTN -> the complex of ITGAV + ITGB5
* IBSP -> the complex of ITGAV + ITGB5
* SPP1 -> the complex of ITGAV + ITGB5
* FN1 -> the complex of ITGB6 + ITGAV
* THBS1 group -> CD36
* 123017098 [VWF] -> the complex of 123034225 [GP9]/123034320 [GP9] + GP1BB + GP5
* FN1 -> the complex of 123029770 [ITGA5] + ITGB1
* LAMC1 group -> the complex of ITGA6 + ITGB1
* SPP1 -> the complex of ITGAV + ITGB1
* VTN -> the complex of ITGAV + ITGB1
* 123022635 [DSPP] -> the complex of ITGAV + ITGB1
* TNXB group -> the complex of ITGB6 + ITGAV
* COL1A2 group -> the complex of ITGB8 + ITGAV
* FN1 -> the complex of ITGB8 + ITGAV
* LAMC1 group -> the complex of ITGB8 + ITGAV
* 123022635 [DSPP] -> the complex of ITGB6 + ITGAV
* LAMC1 group -> DAG1
* AGRN -> DAG1
* HSPG2 -> DAG1
* THBS1 group -> CD47
* LAMC1 group -> the complex of ITGA7 + ITGB1
* FN1 -> the complex of ITGA4 + ITGB7
* VTN -> the complex of ITGB8 + ITGAV
* LAMC1 group -> the complex of ITGB4 + ITGA6
* HMMR is linked to Hyaluronic acid via Hyaluronic acid

Genes:
* COL1A2 (123023145): collagen alpha-2(I) chain [K06236]
* COL1A1 (123030585): collagen alpha-1(I) chain [K06236]
* COL2A1 (123029817): collagen alpha-1(II) chain [K19719]
* COL4A5 (123021959): collagen alpha-5(IV) chain isoform X1 [K06237]
* COL4A6 (123022099): collagen alpha-6(IV) chain isoform X1 [K06237]
* COL4A1 (123024236): collagen alpha-1(IV) chain isoform X1 [K06237]
* 123024237: collagen alpha-2(IV) chain-like [K06237]
* COL4A3 (123024699): collagen alpha-3(IV) chain [K06237]
* COL4A4 (123024736): collagen alpha-4(IV) chain [K06237]
* 123017648: collagen alpha-6(VI) chain-like [K06238]
* COL6A1 (123024321): collagen alpha-1(VI) chain [K06238]
* COL6A2 (123024337): collagen alpha-2(VI) chain isoform X1 [K06238]
* COL6A3 (123024343): collagen alpha-3(VI) chain isoform X1 [K06238]
* 123036423: collagen alpha-6(VI) chain-like isoform X1 [K06238]
* 123036443: collagen alpha-6(VI) chain-like isoform X1 [K06238]
* 123036460: collagen alpha-6(VI) chain-like [K06238]
* COL9A1 (123019009): collagen alpha-1(IX) chain [K08131]
* COL9A2 (123020787): collagen alpha-2(IX) chain [K08131]
* COL9A3 (123036130): collagen alpha-3(IX) chain isoform X1 [K08131]
* LAMA2 (123020696): laminin subunit alpha-2 isoform X1 [K05637]
* LAMA1 (123021514): laminin subunit alpha-1 [K05637]
* LAMA3 (123020487): laminin subunit alpha-3 [K06240]
* LAMA5 (123036281): laminin subunit alpha-5 isoform X1 [K06240]
* LAMA4 (123021467): laminin subunit alpha-4 [K06241]
* LAMB1 (123019997): laminin subunit beta-1 [K05636]
* 123034382: laminin subunit beta-2-like [K06243]
* LAMB2 (123034460): laminin subunit beta-2 [K06243]
* LAMB3 (123031709): laminin subunit beta-3 isoform X1 [K06244]
* LAMB4 (123019985): laminin subunit beta-4 [K06245]
* LAMC1 (123027945): laminin subunit gamma-1 [K05635]
* LAMC2 (123027893): laminin subunit gamma-2 [K06246]
* LAMC3 (123028166): laminin subunit gamma-3 [K06247]
* CHAD (123018155): chondroadherin [K06248]
* RELN (123020082): LOW QUALITY PROTEIN: reelin [K06249; EC 3.4.21.-]
* THBS1 (123026431): thrombospondin-1 [K16857]
* THBS2 (123024037): thrombospondin-2 [K04659]
* THBS4 (123031382): thrombospondin-4 isoform X1 [K04659]
* THBS3 (123032590): thrombospondin-3 [K04659]
* COMP (123036589): cartilage oligomeric matrix protein [K04659]
* FN1 (123024256): fibronectin isoform X1 [K05717]
* SPP1 (123023194): osteopontin [K06250]
* VTN (123023646): vitronectin isoform X1 [K06251]
* TNXB (123017775): tenascin-X isoform X1 [K06252]
* TNN (123027864): tenascin-N [K06252]
* TNR (123027886): tenascin-R [K06252]
* TNC (123028386): tenascin [K06252]
* NPNT (123022706): nephronectin isoform X1 [K06824]
* FRAS1 (123022629): extracellular matrix organizing protein FRAS1 [K23379]
* FREM1 (123022412): FRAS1-related extracellular matrix protein 1 [K23380]
* 123022635: dentin sialophosphoprotein-like [K23573]
* 123017098: von Willebrand factor-like [K03900]
* IBSP (123023155): bone sialoprotein 2 [K06253]
* 123022634: dentin sialophosphoprotein-like [K23328]
* AGRN (123031022): agrin isoform X1 [K06254]
* HSPG2 (123018832): LOW QUALITY PROTEIN: basement membrane-specific heparan sulfate proteoglycan core protein [K06255]
* ITGA1 (123031236): integrin alpha-1 isoform X1 [K06480]
* ITGA2 (123031378): integrin alpha-2 isoform X1 [K06481]
* ITGA2B (123017359): integrin alpha-IIb [K06476]
* ITGA3 (123030541): integrin alpha-3 [K06482]
* ITGA4 (123021829): integrin alpha-4 isoform X1 [K06483]
* 123029770: integrin alpha-5-like isoform X1 [K06484]
* ITGA6 (123017144): integrin alpha-6 [K06485]
* ITGA7 (123033162): integrin alpha-7 isoform X1 [K06583]
* ITGA8 (123020732): integrin alpha-8 [K06584]
* ITGA9 (123036032): integrin alpha-9 isoform X1 [K06585]
* ITGA10 (123032986): integrin alpha-10 [K06586]
* ITGA11 (123030739): integrin alpha-11 [K06587]
* ITGAV (123030840): integrin alpha-V [K06487]
* ITGB1 (123020659): integrin beta-1 isoform X1 [K05719]
* ITGB3 (123031724): integrin beta-3 [K06493]
* ITGB4 (123035494): integrin beta-4 isoform X1 [K06525]
* ITGB5 (123027440): integrin beta-5 [K06588]
* ITGB6 (123016972): integrin beta-6 isoform X1 [K06589]
* ITGB7 (123029808): integrin beta-7 [K06590]
* ITGB8 (123022885): integrin beta-8 isoform X1 [K06591]
* SDC1 (123030866): syndecan-1 [K06257]
* SDC4 (123028462): syndecan-4 isoform X1 [K16338]
* SV2B (123030801): synaptic vesicle glycoprotein 2B [K06258]
* SV2C (123031465): synaptic vesicle glycoprotein 2C isoform X1 [K06258]
* SV2A (123032998): synaptic vesicle glycoprotein 2A [K06258]
* CD36 (123019944): platelet glycoprotein 4 isoform X1 [K06259]
* GP5 (123018776): platelet glycoprotein V [K06260]
* GP1BB (123028676): platelet glycoprotein Ib beta chain [K06262]
* 123034225: platelet glycoprotein IX-like [K06263]
* 123034320: platelet glycoprotein IX-like [K06263]
* DAG1 (123034348): dystroglycan [K06265]
* CD47 (123029519): leukocyte surface antigen CD47 isoform X1 [K06266]
* HMMR (123035522): hyaluronan mediated motility receptor [K06267]

The pathway described above: ECM-receptor interaction - Varanus komodoensis (Komodo dragon)
KEGG pathway vko04512
Class: Environmental Information Processing > Signaling molecules and interaction
